CTP biosynthesis via salvage pathway in Legionella massiliensis

Class: Pyrimidine metabolism. Proteins placed by automatic annotation (unreviewed entries).

Sub-pathway: CTP from cytidine
Step 1 of 3: uridine/cytidine kinase (EC 2.7.1.48). Genes: udk (BN59_01930, A0A078KXD5)
  uridine + ATP = UMP + ADP + H(+) [RHEA:16825]
  cytidine + ATP = CMP + ADP + H(+) [RHEA:24674]
